Sesquiterpenoid and triterpenoid biosynthesis - Streptomyces prasinus
KEGG pathway spra00909
Organism: Streptomyces prasinus (Prokaryotes > Bacteria > Actinomycetota > Streptomyces)
Projected from a reference pathway through KEGG orthologs, so not all of it need apply to this organism.
Class: Metabolism > Metabolism of terpenoids and polyketides

Sesquiterpenoids (C15 terpenoids) are a group of terpenoids consisting of three isoprene units. They are derive from farnesyl diphosphate (FPP) and can be cyclized to produce various skeletal structures. Sesquiterpenoid biosynthesis begins with the loss of diphosphate from FPP under the action of sesquiterpene synthesis enzymes, generating an allylic cation that is highly susceptible to intramolecular attacks. Cyclization of the farnesyl cation may take place onto either of the remaining double bonds with the result that 6-, 10-, or 11-membered rings may be formed. Many sesquiterpenoids have been isolated from plants, fungi, marine organisms, and Streptomyces species. This map shows a few examples of acyclic and cyclic sesquiterpenoids.

## Reactions
  trans,trans-Farnesyl diphosphate => (1E,4S,5E,7R)-Germacra-1(10),5-dien-11-ol. trans,trans-Farnesyl diphosphate + H2O <=> (1E,4S,5E,7R)-Germacra-1(10),5-dien-11-ol + Diphosphate (R07647, EC 4.2.3.22). Catalysed by germacradienol/geosmin synthase: CP972_28320.
  (1E,4S,5E,7R)-Germacra-1(10),5-dien-11-ol => Geosmin. (1E,4S,5E,7R)-Germacra-1(10),5-dien-11-ol + H2O <=> Geosmin + Acetone (R09487, EC 4.1.99.16). Catalysed by germacradienol/geosmin synthase: CP972_28320.
  trans,trans-Farnesyl diphosphate => (-)-Germacrene D. trans,trans-Farnesyl diphosphate <=> (-)-Germacrene D + Diphosphate (R07648, EC 4.2.3.75). Catalysed by germacradienol/geosmin synthase: CP972_28320.
  trans,trans-Farnesyl diphosphate => (+)-epi-Isozizaene. trans,trans-Farnesyl diphosphate <=> (+)-epi-Isozizaene + Diphosphate (R07830, EC 4.2.3.37). Catalysed by epi-isozizaene synthase: CP972_23860.
  (+)-epi-Isozizaene => (5S)-Albaflavenol. (+)-epi-Isozizaene + 2 Reduced [2Fe-2S] ferredoxin + 2 H+ + Oxygen <=> (5S)-Albaflavenol + 2 Oxidized [2Fe-2S] ferredoxin + H2O (R08851, EC 1.14.15.39). Catalysed by epi-isozizaene 5-monooxygenase / beta-farnesene synthase: CP972_23865.
  (5S)-Albaflavenol => Albaflavenone. (5S)-Albaflavenol + 2 Reduced [2Fe-2S] ferredoxin + 2 H+ + Oxygen <=> Albaflavenone + 2 Oxidized [2Fe-2S] ferredoxin + 2 H2O (R08852, EC 1.14.15.39). Catalysed by epi-isozizaene 5-monooxygenase / beta-farnesene synthase: CP972_23865.
  (5S)-Albaflavenol => Albaflavenone. (5R)-Albaflavenol + 2 Reduced [2Fe-2S] ferredoxin + 2 H+ + Oxygen <=> Albaflavenone + 2 Oxidized [2Fe-2S] ferredoxin + 2 H2O (R08854, EC 1.14.15.39). Catalysed by epi-isozizaene 5-monooxygenase / beta-farnesene synthase: CP972_23865.
  (+)-epi-Isozizaene => (5S)-Albaflavenol. (+)-epi-Isozizaene + 2 Reduced [2Fe-2S] ferredoxin + 2 H+ + Oxygen <=> (5R)-Albaflavenol + 2 Oxidized [2Fe-2S] ferredoxin + H2O (R08853, EC 1.14.15.39). Catalysed by epi-isozizaene 5-monooxygenase / beta-farnesene synthase: CP972_23865.
  trans,trans-Farnesyl diphosphate => beta-Farnesene. trans,trans-Farnesyl diphosphate <=> beta-Farnesene + Diphosphate (R08695, EC 4.2.3.47). Catalysed by epi-isozizaene 5-monooxygenase / beta-farnesene synthase: CP972_23865.
